L-serine biosynthesis in Pontibacter chinhatensis

Class: Amino-acid biosynthesis. Proteins placed by automatic annotation (unreviewed entries).

Sub-pathway: L-serine from 3-phospho-D-glycerate
Step 1 of 3: phosphoglycerate dehydrogenase (EC 1.1.1.95); 2-oxoglutarate reductase (EC 1.1.1.399). Genes: SAMN05421739_102476 (A0A1I2RQT7)
  (2R)-3-phosphoglycerate + NAD(+) = 3-phosphooxypyruvate + NADH + H(+) [RHEA:12641]
  (R)-2-hydroxyglutarate + NAD(+) = 2-oxoglutarate + NADH + H(+) [RHEA:49612]
Step 2 of 3: phosphoserine transaminase (EC 2.6.1.52). Genes: SAMN05421739_102477 (A0A1I2RP69)
  O-phospho-L-serine + 2-oxoglutarate = 3-phosphooxypyruvate + L-glutamate [RHEA:14329]
  4-(phosphooxy)-L-threonine + 2-oxoglutarate = (R)-3-hydroxy-2-oxo-4-phosphooxybutanoate + L-glutamate [RHEA:16573]
